Pathway: Quorum sensing - Phytobacter ursingii
KEGG pathway kin02024
Organism: Phytobacter ursingii (Prokaryotes > Bacteria > Enterobacteria > Phytobacter)
The steps and any description are KEGG's general ones. This genome's genes are matched to them by orthology.
Class: Cellular Processes > Cellular community - prokaryotes

## Interactions and regulation (reference wiring, genes placed by orthology)
* Key: -> activation, -| inhibition, => induced expression, =| repressed expression, --- binding, -+- dissociation, ..> indirect effect, -/- lost interaction, ... state change.
* AB182_05750 [glrK] -> AB182_05760 [glrR] (phosphorylation)
* AB182_05760 [glrR] =| AB182_20145 [fusK]; AB182_20140 [fusR] (indirect effect)
* AB182_05000 [luxS]/AB182_28780 [luxS] is linked to R-THMF (relation type not given)
* R-THMF is linked to AB182_28895 [lsrR] (relation type not given)
* AB182_28895 [lsrR] =| AB182_28900 [lsrA]; AB182_28915 [lsrB]; AB182_28905 [lsrC]; AB182_28910 [lsrD]; AB182_28920 [lsrF]; AB182_28925 [lsrG]; AB182_28890 [lsrK]; AB182_28895 [lsrR]
* AB182_20145 [fusK] -> AB182_20140 [fusR] (phosphorylation)
* AB182_13035 [rpfF] is linked to AB182_13030 [gmr] via cis-2-Dodecenoic acid
* AB182_27565 [crp] => AB182_23420 [zur]

## Genes
* AB182_05000: S-ribosylhomocysteinase [K07173; EC 4.4.1.21]
* AB182_28780: S-ribosylhomocysteinase [K07173; EC 4.4.1.21]
* hfq (AB182_22890): RNA-binding protein Hfq [K03666]
* AB182_13175: hypothetical protein [K01657; EC 4.1.3.27]
* AB182_05460: phospho-2-dehydro-3-deoxyheptonate aldolase [K01626; EC 2.5.1.54]
* AB182_17485: phospho-2-dehydro-3-deoxyheptonate aldolase [K01626; EC 2.5.1.54]
* AB182_10320: phospho-2-dehydro-3-deoxyheptonate aldolase [K01626; EC 2.5.1.54]
* AB182_10945: PhzF family phenazine biosynthesis protein [K06998; EC 5.3.3.17]
* AB182_05750: histidine kinase [K07711; EC 2.7.13.3]
* AB182_05760: response regulator GlrR [K07715]
* AB182_15870: transcriptional regulator [K02403]
* AB182_11260: hypothetical protein [K02403]
* AB182_15865: transcriptional regulator [K02402]
* AB182_17705: transcriptional regulator [K07667]
* AB182_20145: histidine kinase [K20263; EC 2.7.13.3]
* AB182_20140: transcriptional regulator [K20264]
* AB182_09120: LuxR family transcriptional regulator [K07782]
* AB182_28915: autoinducer 2-binding protein lsrB [K10555]
* AB182_28905: ABC transporter permease [K10556]
* AB182_28910: autoinducer 2 import system permease LsrD [K10557]
* AB182_28900: ABC transporter ATP-binding protein [K10558]
* AB182_28890: autoinducer kinase [K11216; EC 2.7.1.189]
* AB182_28895: transcriptional regulator LsrR [K11531]
* AB182_28920: autoinducer 2 aldolase [K08321; EC 2.3.1.245]
* AB182_28925: autoinducer-2 (AI-2) modifying protein LsrG [K11530; EC 5.3.1.32]
* AB182_00130: hypothetical protein [K20266]
* AB182_00155: conjugal transfer protein TrbI [K20533]
* AB182_14065: ABC transporter substrate-binding protein [K02055]
* AB182_12575: spermidine/putrescine ABC transporter substrate-binding protein [K02055]
* AB182_14075: ABC transporter permease [K02053]
* AB182_12560: spermidine/putrescine ABC transporter permease [K02053]
* AB182_14100: spermidine/putrescine ABC transporter permease [K02053]
* AB182_14070: ABC transporter permease [K02054]
* AB182_12565: spermidine/putrescine ABC transporter permease [K02054]
* AB182_14105: ABC transporter permease [K02054]
* AB182_14030: ABC transporter ATPase [K02052]
* AB182_12570: polyamine ABC transporter ATP-binding protein [K02052]
* AB182_20275: branched-chain amino acid ABC transporter substrate-binding protein [K01999]
* AB182_27130: leucine ABC transporter substrate-binding protein [K01999]
* AB182_27140: leucine ABC transporter substrate-binding protein [K01999]
* AB182_20280: branched-chain amino acid ABC transporter permease [K01997]
* AB182_27145: branched-chain amino acid transporter permease subunit LivH [K01997]
* AB182_20285: branched-chain amino acid ABC transporter permease [K01998]
* livM (AB182_27150): leucine/isoleucine/valine transporter permease subunit [K01998]
* livG (AB182_20290): leucine/isoleucine/valine transporter ATP-binding subunit [K01995]
* livG (AB182_27155): leucine/isoleucine/valine transporter ATP-binding subunit [K01995]
* AB182_20295: amino acid ABC transporter ATPase [K01996]
* livF (AB182_27160): leucine/isoleucine/valine transporter ATP-binding subunit [K01996]
* AB182_08935: hypothetical protein [K07781]
* AB182_13035: enoyl-CoA hydratase [K13816]
* AB182_13030: RNase II stability modulator [K14051; EC 3.1.4.52]
* AB182_15340: long-chain fatty acid--CoA ligase [K01897; EC 6.2.1.3]
* AB182_27565: Crp/Fnr family transcriptional regulator [K10914]
* AB182_23420: zinc uptake transcriptional repressor [K09823]
* ribA (AB182_13080): GTP cyclohydrolase [K01497; EC 3.5.4.25]
* ribD (AB182_19890): 5-amino-6-(5-phosphoribosylamino)uracil reductase [K11752; EC 3.5.4.26, 1.1.1.193]
* AB182_12505: membrane protein [K09936]
* AB182_12795: transporter [K18139]
* AB182_16130: peptide ABC transporter substrate-binding protein [K15580]
* AB182_12925: peptide ABC transporter substrate-binding protein [K15580]
* AB182_13290: peptide ABC transporter substrate-binding protein [K15580]
* oppB (AB182_13285): oligopeptide transporter permease [K15581]
* AB182_13280: peptide ABC transporter permease [K15582]
* oppD (AB182_13275): oligopeptide transporter ATP-binding component [K15583]
* AB182_13270: peptide ABC transporter ATP-binding protein [K10823]
* AB182_18365: ABC transporter substrate-binding protein [K02035]
* AB182_01875: peptide ABC transporter substrate-binding protein [K02035]
* AB182_18370: peptide ABC transporter permease [K02033]
* AB182_01880: glutathione ABC transporter permease [K02033]
* AB182_18375: peptide ABC transporter permease [K02034]
* AB182_00775: peptide ABC transporter permease [K02034]
* AB182_01865: ABC transporter ATP-binding protein [K02031]
* AB182_18380: peptide ABC transporter ATP-binding protein [K02031]
* AB182_18385: peptide ABC transporter ATP-binding protein [K02032]
* AB182_25270: membrane protein insertase [K03217]
* secE (AB182_23855): preprotein translocase subunit SecE [K03073]
* secG (AB182_28450): preprotein translocase subunit SecG [K03075]
* secY (AB182_27845): preprotein translocase subunit SecY [K03076]
* yajC (AB182_19935): preprotein translocase subunit YajC [K03210]
* secA (AB182_21220): preprotein translocase subunit SecA [K03070; EC 7.4.2.8]
* AB182_27100: cell division protein FtsY [K03110]
* AB182_26165: preprotein translocase subunit SecB [K03071]
* AB182_05250: signal recognition particle [K03106; EC 3.6.5.4]
